Organism: Ignisphaera aggregans DSM 17230. Proteins placed by automatic annotation (unreviewed entries).

Sub-pathway: GMP from XMP (L-Gln route)
Step 1 of 1: GMP synthase (glutamine-hydrolyzing) (EC 6.3.5.2). Genes: guaA (Igag_0577, E0SSD9)
  XMP + L-glutamine + ATP + H2O = GMP + L-glutamate + AMP + diphosphate + 2 H(+) [RHEA:11680]

Pathway: GMP biosynthesis (purine metabolism) in Ignisphaera aggregans DSM 17230.
